# Styrene degradation - Planococcus halocryophilus
KEGG pathway phc00643
Organism: Planococcus halocryophilus (Prokaryotes > Bacteria > Bacilli > Planococcus)
Projected from a reference pathway through KEGG orthologs, so not all of it need apply to this organism.
Class: Metabolism > Xenobiotics biodegradation and metabolism

## Reactions
* Acrylamide => Acrylic acid. Acrylic acid + Ammonia <=> Acrylamide + H2O (R05551, EC 3.5.1.4). Catalysed by amidase: BBI08_15900.
* 3-Vinylcatechol => 2-Hydroxy-6-oxoocta-2,4,7-trienoate. 3-Vinylcatechol + Oxygen <=> 2-Hydroxy-6-oxoocta-2,4,7-trienoate (R05404, EC 1.13.11.2). Catalysed by catechol 2,3-dioxygenase: BBI08_14550.
* 2-Phenylacetamide => Phenylacetic acid. 2-Phenylacetamide + H2O <=> Phenylacetic acid + Ammonia (R02540, EC 3.5.1.4). Catalysed by amidase: BBI08_15900.
